One subsystem of EMBL GEMs Streptomyces monomycini NRRL B 24309, a genome-scale metabolic model of Streptomyces monomycini NRRL B 24309: 3 reactions and 3 genes.
The model file names no subsystems; reactions are grouped by the subsystem or pathway that their identifiers have in BiGG, VMH, KEGG or MetaCyc, so a group may be only a fragment of its pathway.

- H2O + Maltose 6'-phosphate -> D-Glucose 6-phosphate + D-Glucose in the cytosol. Maltose 6  phosphate glucosidase (EC 3.2.1.122), encoded by WP_030021979.1.
- H2O + Maltose -> 2 D-Glucose in the cytosol. Alpha glucosidase (EC 3.2.1.20), encoded by WP_030019833.1.
- Maltose + Phosphate -> D-Glucose + Beta D Glucose 1 phosphate in the cytosol. Maltose phosphorylase (EC 2.4.1.8), encoded by WP_030024791.1.

Genes: WP_030021979.1, WP_030019833.1, WP_030024791.1

Subsystem: Starch and sucrose metabolism